One subsystem of EMBL GEMs Maribacter thermophilus HT7 2, a genome-scale metabolic model of Maribacter thermophilus HT7 2: 3 reactions and 2 genes.
The model file names no subsystems; reactions are grouped by the subsystem or pathway that their identifiers have in BiGG, VMH, KEGG or MetaCyc, so a group may be only a fragment of its pathway.

- ATP + (R)-Glycerate => 3-Phospho-D-glycerate + ADP + H+ in the cytosol. Glycerate kinase (EC 2.7.1.31), encoded by WP_047246673.1.
- Glyoxylate + H+ + NADH => Glycolate + NAD+ in the cytosol. Glycolate dehydrogenase (NAD) (EC 1.1.1.79), encoded by WP_047245360.1.
- Glyoxylate + H+ + NADPH => Glycolate + NADP+ in the cytosol. Glycolate dehydrogenase (NADP) (EC 1.1.1.79), encoded by WP_047245360.1.

Genes: WP_047246673.1, WP_047245360.1

Subsystem: Glyoxylate Metabolism